Pathway: Phenylalanine metabolism - Streptomyces peucetius subsp. caesius
KEGG pathway speu00360
Organism: Streptomyces peucetius subsp. caesius (Prokaryotes > Bacteria > Actinomycetota > Streptomyces)
Genes are placed on KEGG's reference pathway by orthology. The organism may not use every step.
Class: Metabolism > Amino acid metabolism

Phenylacetate degradation, phenylaxetate => acetyl-CoA/succinyl-CoA (module M00878, partly present)
(1) Phenylacetic acid => Phenylacetyl-CoA. ATP + Phenylacetic acid + CoA <=> AMP + Diphosphate + Phenylacetyl-CoA (R02539, EC 6.2.1.30). Catalysed by phenylacetate-CoA ligase: paaF (CGZ69_02470).
(2) Phenylacetyl-CoA => 2-(1,2-Epoxy-1,2-dihydrophenyl)acetyl-CoA. Phenylacetyl-CoA + Oxygen + NADPH + H+ <=> 2-(1,2-Epoxy-1,2-dihydrophenyl)acetyl-CoA + H2O + NADP+ (R09838, EC 1.14.13.149). Catalysed by ring-1,2-phenylacetyl-CoA epoxidase subunit PaaA: CGZ69_18175; ring-1,2-phenylacetyl-CoA epoxidase subunit PaaB: CGZ69_18170; ring-1,2-phenylacetyl-CoA epoxidase subunit PaaC: paaI (CGZ69_18165); ring-1,2-phenylacetyl-CoA epoxidase subunit PaaD: paaJ (CGZ69_18160); ring-1,2-phenylacetyl-CoA epoxidase subunit PaaE: CGZ69_18155.
(3) 2-(1,2-Epoxy-1,2-dihydrophenyl)acetyl-CoA <=> 2-Oxepin-2(3H)-ylideneacetyl-CoA (R09837, EC 5.3.3.18). Catalysed by 2-(1,2-epoxy-1,2-dihydrophenyl)acetyl-CoA isomerase: CGZ69_15540, CGZ69_23220.
(4) 2-Oxepin-2(3H)-ylideneacetyl-CoA => 3-Oxo-5,6-dehydrosuberyl-CoA semialdehyde. Reaction R09836. No gene is listed for this step.
(5) 3-Oxo-5,6-dehydrosuberyl-CoA semialdehyde => 3-Oxo-5,6-dehydrosuberyl-CoA. Reaction R09820. No gene is listed for this step.
(6) 3-Oxo-5,6-dehydrosuberyl-CoA => 5-Carboxy-2-pentenoyl-CoA. 3-Oxo-5,6-dehydrosuberyl-CoA + CoA <=> 5-Carboxy-2-pentenoyl-CoA + Acetyl-CoA (R09839, EC 2.3.1.223). Catalysed by 2-(1,2-epoxy-1,2-dihydrophenyl)acetyl-CoA isomerase: CGZ69_15540, CGZ69_23220.
(7) 5-Carboxy-2-pentenoyl-CoA => (3S)-3-Hydroxyadipyl-CoA. 5-Carboxy-2-pentenoyl-CoA + H2O <=> (3S)-3-Hydroxyadipyl-CoA (R06942, EC 4.2.1.17). Catalysed by enoyl-CoA hydratase: CGZ69_25135.
(8) (3S)-3-Hydroxyadipyl-CoA => 3-Oxoadipyl-CoA. (3S)-3-Hydroxyadipyl-CoA + NAD+ <=> 3-Oxoadipyl-CoA + NADH + H+ (R06941, EC 1.1.1.157). Catalysed by 3-hydroxybutyryl-CoA dehydrogenase: CGZ69_06450, CGZ69_18200, CGZ69_24775, CGZ69_30590.
(9) 3-Oxoadipyl-CoA => Succinyl-CoA. Reaction R00829. No gene is listed for this step.

Further reactions
- trans-Cinnamate => cis-3-(3-Carboxyethenyl)-3,5-cyclohexadiene-1,2-diol. trans-Cinnamate + Oxygen + NADH + H+ <=> cis-3-(3-Carboxyethenyl)-3,5-cyclohexadiene-1,2-diol + NAD+ (R06783, EC 1.14.12.19). Catalysed by 3-phenylpropionate/trans-cinnamate dioxygenase ferredoxin reductase component: CGZ69_01195, CGZ69_11225, CGZ69_32275; 3-phenylpropionate/trans-cinnamate dioxygenase ferredoxin component: CGZ69_08145.
- Phenylpropanoate => cis-3-(Carboxy-ethyl)-3,5-cyclo-hexadiene-1,2-diol. Phenylpropanoate + Oxygen + NADH + H+ <=> cis-3-(Carboxy-ethyl)-3,5-cyclo-hexadiene-1,2-diol + NAD+ (R06782, EC 1.14.12.19). Catalysed by 3-phenylpropionate/trans-cinnamate dioxygenase ferredoxin reductase component: CGZ69_01195, CGZ69_11225, CGZ69_32275; 3-phenylpropionate/trans-cinnamate dioxygenase ferredoxin component: CGZ69_08145.
- Phenylpyruvate <=> L-Phenylalanine. L-Phenylalanine + 2-Oxoglutarate <=> Phenylpyruvate + L-Glutamate (R00694, EC 2.6.1.1, 2.6.1.9). Catalysed by aspartate aminotransferase: CGZ69_20970; histidinol-phosphate aminotransferase: CGZ69_07970, CGZ69_08825, hisC (CGZ69_14290), hisC (CGZ69_17670).
- Phenylpyruvate => 2-Hydroxyphenylacetate. Phenylpyruvate + Oxygen <=> 2-Hydroxyphenylacetate + CO2 (R01372, EC 1.13.11.27). Catalysed by 4-hydroxyphenylpyruvate dioxygenase: hppD (CGZ69_13175).
- 2-Phenylacetamide => Phenylacetic acid. 2-Phenylacetamide + H2O <=> Phenylacetic acid + Ammonia (R02540, EC 3.5.1.4). Catalysed by amidase: CGZ69_29990, CGZ69_30375.
- L-Phenylalanine => 2-Phenylacetamide. L-Phenylalanine + Oxygen <=> 2-Phenylacetamide + CO2 (R00698, EC 1.11.1.21). Catalysed by catalase-peroxidase: katG (CGZ69_02175).
